Pantothenate/CoA biosynthesis in Faecalibacterium prausnitzii A2165

Genome GCF_002734145.1 (Clostridia); 4 of 13 orthologous groups present.

- PanE, Ketopantoate reductase (COG1893; EC 1.1.1.169): CG447_RS01135 (WP_097771955.1, 317 aa), CG447_RS02885 (WP_005927504.1, 308 aa), CG447_RS14585 (WP_035393752.1, 313 aa)
- CoaBC, Phosphopantothenoylcysteine synthetase (COG0452; EC 4.1.1.36;EC 6.3.2.5): CG447_RS12140 (WP_005931764.1, 398 aa)
- CoaD, Phosphopantetheine adenylyltransferase (COG0669; EC 2.7.7.3): CG447_RS01805 (WP_005932740.1, 167 aa)
- CoaE, Dephospho-CoA kinase (COG0237; EC 2.7.1.24): CG447_RS01680 (WP_005932782.1, 209 aa)
Not found in this genome: PanB (COG0413), PanD (COG0853), GadA (COG0076), PanC (COG0414), aPPS (COG1701), CoaA (COG1072), PanK (COG5146), PoK (COG1829), CAB4 (COG1019)
